3-deoxy-D-manno-octulosonate biosynthesis in Celeribacter marinus

Class: Carbohydrate biosynthesis. Proteins placed by automatic annotation (unreviewed entries).

Sub-pathway: 3-deoxy-D-manno-octulosonate from D-ribulose 5-phosphate
Step 2 of 3: 3-deoxy-8-phosphooctulonate synthase (EC 2.5.1.55). Genes: kdsA (IMCC12053_322, A0A0N9ZWE0)
  D-arabinose 5-phosphate + phosphoenolpyruvate + H2O = 3-deoxy-alpha-D-manno-2-octulosonate-8-phosphate + phosphate [RHEA:14053]
